Lipopolysaccharide biosynthesis in Kushneria konosiri

Class: Bacterial outer membrane biogenesis. Proteins placed by automatic annotation (unreviewed entries).

Member: 3-deoxy-8-phosphooctulonate synthase (EC 2.5.1.55). Genes: kdsA (B9G99_10920, A0A2Z2H7J7)
  D-arabinose 5-phosphate + phosphoenolpyruvate + H2O = 3-deoxy-alpha-D-manno-2-octulosonate-8-phosphate + phosphate [RHEA:14053]
Member: Kdo2-lipid IVA acyltransferase (EC 2.3.1.241). Genes: lpxL (B9G99_01760, A0A2Z2H3R8)
  an alpha-Kdo-(2->4)-alpha-Kdo-(2->6)-lipid IVA + a fatty acyl-[ACP] = an alpha-Kdo-(2->4)-alpha-Kdo-(2->6)-(acyl)-lipid IVA + holo-[ACP] [RHEA:69396]
